Organism: Oceanobacillus limi. Proteins placed by automatic annotation (unreviewed entries).

Sub-pathway: L-leucine from 3-methyl-2-oxobutanoate
Step 4 of 4: branched-chain-amino-acid transaminase (EC 2.6.1.42). Genes: SAMN05216389_10159 (A0A1H9XZN4)
  L-leucine + 2-oxoglutarate = 4-methyl-2-oxopentanoate + L-glutamate [RHEA:18321]
  L-isoleucine + 2-oxoglutarate = (S)-3-methyl-2-oxopentanoate + L-glutamate [RHEA:24801]
  L-valine + 2-oxoglutarate = 3-methyl-2-oxobutanoate + L-glutamate [RHEA:24813]

Pathway: L-leucine biosynthesis (amino-acid biosynthesis) in Oceanobacillus limi.
